Pathway: Arginine and proline metabolism - Luteolibacter ambystomatis
KEGG pathway lamb00330
Organism: Luteolibacter ambystomatis (Prokaryotes > Bacteria > Verrucomicrobiota > Luteolibacter)
Genes are placed on KEGG's reference pathway by orthology. The organism may not use every step.
Class: Metabolism > Amino acid metabolism

[Proline biosynthesis, glutamate => proline (module M00015, complete in this genome)]
1. L-Glutamate => L-Glutamyl 5-phosphate. ATP + L-Glutamate <=> ADP + L-Glutamyl 5-phosphate (R00239, EC 2.7.2.11). Catalysed by glutamate 5-kinase: proB (KBB96_00570).
2. L-Glutamyl 5-phosphate => L-Glutamate 5-semialdehyde. L-Glutamate 5-semialdehyde + Orthophosphate + NADP+ <=> L-Glutamyl 5-phosphate + NADPH + H+ (R03313, EC 1.2.1.41). Catalysed by glutamate-5-semialdehyde dehydrogenase: KBB96_00565.
3. L-Glutamate 5-semialdehyde <=> (S)-1-Pyrroline-5-carboxylate. L-Glutamate 5-semialdehyde <=> (S)-1-Pyrroline-5-carboxylate + H2O (R03314). Non-enzymatic.
4. (S)-1-Pyrroline-5-carboxylate <=> L-Proline. L-Proline + NADP+ <=> (S)-1-Pyrroline-5-carboxylate + NADPH + H+ (R01251, EC 1.5.1.2). Catalysed by pyrroline-5-carboxylate reductase: proC (KBB96_12785).

[Proline degradation, proline => glutamate (module M00970, complete in this genome)]
1. L-Proline => (S)-1-Pyrroline-5-carboxylate. L-Proline + Quinone <=> (S)-1-Pyrroline-5-carboxylate + Hydroquinone (R01253, EC 1.5.5.2). Catalysed by RHH-type transcriptional regulator, proline utilization regulon repressor / proline dehydrogenase / delta 1-pyrroline-5-carboxylate dehydrogenase: KBB96_06275.
2. (S)-1-Pyrroline-5-carboxylate <=> L-Glutamate 5-semialdehyde. L-Glutamate 5-semialdehyde <=> (S)-1-Pyrroline-5-carboxylate + H2O (R03314). Non-enzymatic.
3. L-Glutamate 5-semialdehyde => L-Glutamate. L-Glutamate 5-semialdehyde + NADP+ + H2O <=> L-Glutamate + NADPH + H+ (R13148, EC 1.2.1.88). Catalysed by RHH-type transcriptional regulator, proline utilization regulon repressor / proline dehydrogenase / delta 1-pyrroline-5-carboxylate dehydrogenase: KBB96_06275.

[Polyamine biosynthesis, arginine => agmatine => putrescine => spermidine (module M00133, partly present)]
1. L-Arginine => Agmatine. L-Arginine <=> Agmatine + CO2 (R00566, EC 4.1.1.19). Catalysed by arginine decarboxylase: speA (KBB96_04720).
2. Agmatine => Putrescine. Reaction R01157. No gene is listed for this step.
3. New starting compound: S-Adenosyl-L-methionine => S-Adenosylmethioninamine. S-Adenosyl-L-methionine + H+ <=> S-Adenosylmethioninamine + CO2 (R00178, EC 4.1.1.50). Catalysed by S-adenosylmethionine decarboxylase: speD (KBB96_14670).
4. S-Adenosylmethioninamine + Putrescine => Spermidine. S-Adenosylmethioninamine + Putrescine <=> 5'-Methylthioadenosine + Spermidine (R01920, EC 2.5.1.16). Catalysed by spermidine synthase: KBB96_14660.

[Further reactions]
- (S)-1-Pyrroline-5-carboxylate <=> L-Proline. L-Proline + NAD+ <=> (S)-1-Pyrroline-5-carboxylate + NADH + H+ (R01248, EC 1.5.1.2). Catalysed by pyrroline-5-carboxylate reductase: proC.
- N(omega)-Hydroxyarginine => Nitric oxide. 2 N(omega)-Hydroxyarginine + Reduced flavodoxin + 2 Oxygen <=> 2 L-Citrulline + 2 Nitric oxide + Oxidized flavodoxin + 2 H2O (R11713, EC 1.14.14.47). Catalysed by nitric-oxide synthase, bacterial: KBB96_12895.
- L-Arginine => N(omega)-Hydroxyarginine. 2 L-Arginine + 2 Reduced flavodoxin + 2 Oxygen <=> 2 N(omega)-Hydroxyarginine + 2 Oxidized flavodoxin + 2 H2O (R11712, EC 1.14.14.47). Catalysed by nitric-oxide synthase, bacterial: KBB96_12895.
- Agmatine => N-Carbamoylputrescine. Agmatine + H2O <=> N-Carbamoylputrescine + Ammonia (R01416, EC 3.5.3.12). Catalysed by agmatine deiminase: KBB96_19300.
- N-Carbamoylputrescine => Putrescine. N-Carbamoylputrescine + H2O <=> Putrescine + CO2 + Ammonia (R01152, EC 3.5.1.53). Catalysed by N-carbamoylputrescine amidase: KBB96_20375.
- Agmatine => N1-[(S)-3-amino-3-carboxypropyl]agmatine. N1-[(S)-3-amino-3-carboxypropyl]agmatine + NADP+ + H2O <=> Agmatine + L-Aspartate 4-semialdehyde + NADPH + H+ (R13291, EC 1.5.1.55). Catalysed by carboxyaminopropylagmatine dehydrogenase: KBB96_04740.
- N1-[(S)-3-amino-3-carboxypropyl]agmatine => N1-(3-Aminopropyl)agmatine. N1-[(S)-3-amino-3-carboxypropyl]agmatine <=> N1-(3-Aminopropyl)agmatine + CO2 (R13284, EC 4.1.1.127). Catalysed by carboxyaminopropylagmatine decarboxylase: nspC (KBB96_04735).
- L-Glutamate 5-semialdehyde => L-Glutamate. L-Glutamate 5-semialdehyde + NAD+ + H2O <=> L-Glutamate + NADH + H+ (R00245, EC 1.2.1.88). Catalysed by RHH-type transcriptional regulator, proline utilization regulon repressor / proline dehydrogenase / delta 1-pyrroline-5-carboxylate dehydrogenase: KBB96_06275.
- (S)-1-Pyrroline-5-carboxylate => L-Glutamate. (S)-1-Pyrroline-5-carboxylate + NAD+ + 2 H2O <=> L-Glutamate + NADH + H+ (R00707, EC 1.2.1.88). Catalysed by RHH-type transcriptional regulator, proline utilization regulon repressor / proline dehydrogenase / delta 1-pyrroline-5-carboxylate dehydrogenase: KBB96_06275.
- L-1-Pyrroline-3-hydroxy-5-carboxylate => Hydroxyproline. Hydroxyproline + NAD+ <=> L-1-Pyrroline-3-hydroxy-5-carboxylate + NADH + H+ (R03291, EC 1.5.1.2). Catalysed by pyrroline-5-carboxylate reductase: proC.
- L-1-Pyrroline-3-hydroxy-5-carboxylate => Hydroxyproline. Hydroxyproline + NADP+ <=> L-1-Pyrroline-3-hydroxy-5-carboxylate + NADPH + H+ (R03293, EC 1.5.1.2). Catalysed by pyrroline-5-carboxylate reductase: proC.
- L-4-Hydroxyglutamate semialdehyde => L-erythro-4-Hydroxyglutamate. L-erythro-4-Hydroxyglutamate + NADH + H+ <=> L-4-Hydroxyglutamate semialdehyde + NAD+ + H2O (R05051, EC 1.2.1.88). Catalysed by RHH-type transcriptional regulator, proline utilization regulon repressor / proline dehydrogenase / delta 1-pyrroline-5-carboxylate dehydrogenase: KBB96_06275.
- L-erythro-4-Hydroxyglutamate => (4R)-4-Hydroxy-2-oxoglutarate. L-erythro-4-Hydroxyglutamate + 2-Oxoglutarate <=> (4R)-4-Hydroxy-2-oxoglutarate + L-Glutamate (R05052, EC 2.6.1.1). Catalysed by aspartate aminotransferase: KBB96_13115.
- L-1-Pyrroline-3-hydroxy-5-carboxylate => L-erythro-4-Hydroxyglutamate. L-1-Pyrroline-3-hydroxy-5-carboxylate + NAD+ + 2 H2O <=> L-erythro-4-Hydroxyglutamate + NADH + H+ (R04444, EC 1.2.1.88). Catalysed by RHH-type transcriptional regulator, proline utilization regulon repressor / proline dehydrogenase / delta 1-pyrroline-5-carboxylate dehydrogenase: KBB96_06275.
- L-1-Pyrroline-3-hydroxy-5-carboxylate => L-erythro-4-Hydroxyglutamate. L-1-Pyrroline-3-hydroxy-5-carboxylate + NADP+ + 2 H2O <=> L-erythro-4-Hydroxyglutamate + NADPH + H+ (R04445, EC 1.2.1.88). Catalysed by RHH-type transcriptional regulator, proline utilization regulon repressor / proline dehydrogenase / delta 1-pyrroline-5-carboxylate dehydrogenase: KBB96_06275.

[Modules complete in this genome]
- Proline biosynthesis, glutamate => proline (M00015)
- Proline degradation, proline => glutamate (M00970)
